One subsystem of AGORA2 Eggerthella lenta AN51LG, a genome-scale metabolic model of Eggerthella lenta AN51LG, version 2.01: 17 reactions and 42 genes.

- Aminoacetaldehyde + Water + Nicotinamide adenine dinucleotide ⇌ Glycine + 2 proton + Nicotinamide adenine dinucleotide - reduced in the cytosol. aldehyde dehydrogenase (aminoacetaldehyde, nad[c]) (EC 1.2.1.3), encoded by Eggerthella_lenta_AN51LG.CDS.1475_CDS or Eggerthella_lenta_AN51LG.CDS.1475.
- Acetyl-CoA + Carboxybiotin-carboxyl-carrier protein → Holocarboxylase (biotin covalent bound to Lys residue of apoC) + Malonyl-CoA in the cytosol. Acetyl-CoA:carbon-dioxide ligase (ADP-forming) (EC 6.4.1.2), encoded by unknown gene and (Eggerthella_lenta_AN51LG.CDS.1097_CDS or Eggerthella_lenta_AN51LG.CDS.1097).
- (R)-Acetoin ⇌ (S)-Acetoin in the cytosol. (R)-Acetoin racemase, encoded by Eggerthella_lenta_AN51LG.CDS.222_CDS or Eggerthella_lenta_AN51LG.CDS.222.
- D-Glyceraldehyde + proton + Nicotinamide adenine dinucleotide - reduced ⇌ Glycerol + Nicotinamide adenine dinucleotide in the cytosol. alcohol dehydrogenase (glycerol) (EC 1.1.1.1), encoded by Eggerthella_lenta_AN51LG.CDS.1474_CDS or Eggerthella_lenta_AN51LG.CDS.1474.
- butanol + Nicotinamide adenine dinucleotide ⇌ Butanal + proton + Nicotinamide adenine dinucleotide - reduced in the cytosol. alcohol dehydrogenase (butanol) (EC 1.1.1.-), encoded by (Eggerthella_lenta_AN51LG.CDS.389_CDS or Eggerthella_lenta_AN51LG.CDS.1288 or Eggerthella_lenta_AN51LG.CDS.389 or Eggerthella_lenta_AN51LG.CDS.1288_CDS) and unknown gene.
- Water + (S)-lactaldehyde + Nicotinamide adenine dinucleotide → 2 proton + L-lactate + Nicotinamide adenine dinucleotide - reduced in the cytosol. Lactaldehyde Dehydrogenase (EC 1.2.1.22), encoded by Eggerthella_lenta_AN51LG.CDS.2010 or Eggerthella_lenta_AN51LG.CDS.2010_CDS.
- 2 Ferricytochrome c + L-lactate → 2 Ferrocytochrome C + 2 proton + Pyruvate in the cytosol. L-Lactate dehydrogenase, irreversible, encoded by Eggerthella_lenta_AN51LG.CDS.2875 or Eggerthella_lenta_AN51LG.CDS.2875_CDS.
- Acetyl-CoA + Carbon dioxide + Reduced ferredoxin ⇌ Coenzyme A + Oxidized ferredoxin + proton + Pyruvate in the cytosol. Pyruvate-flavodoxin oxidoreductase (EC 1.2.7.-) (EC 1.2.7.1), encoded by (Eggerthella_lenta_AN51LG.CDS.1391_CDS or Eggerthella_lenta_AN51LG.CDS.1391) or (Eggerthella_lenta_AN51LG.CDS.1389 or Eggerthella_lenta_AN51LG.CDS.1389_CDS) or (Eggerthella_lenta_AN51LG.CDS.1390_CDS or Eggerthella_lenta_AN51LG.CDS.1390) or (Eggerthella_lenta_AN51LG.CDS.1638 or Eggerthella_lenta_AN51LG.CDS.1638_CDS).
- L-lactate + Ubiquinone-8 → Pyruvate + Ubiquinol-8 in the cytosol. L-Lactate dehydrogenase (ubiquinone) (EC 1.1.2.3), encoded by Eggerthella_lenta_AN51LG.CDS.2875 or Eggerthella_lenta_AN51LG.CDS.2875_CDS.
- L-lactate + Menaquinone 8 → Menaquinol 8 + Pyruvate in the cytosol. L-Lactate dehydrogenase (menaquinone) (EC 1.1.2.3), encoded by Eggerthella_lenta_AN51LG.CDS.2875_CDS or Eggerthella_lenta_AN51LG.CDS.2875.
- proton + Oxaloacetate + hydrogenphosphate ⇌ Carbon dioxide + Water + Phosphoenolpyruvate in the cytosol. phosphoenolpyruvate carboxylase, reversible (EC 4.1.1.31), encoded by Eggerthella_lenta_AN51LG.CDS.3001 or Eggerthella_lenta_AN51LG.CDS.3001_CDS.
- Acetyl-CoA + hydrogenphosphate ⇌ Acetyl phosphate + Coenzyme A in the cytosol. phosphotransacetylase (EC 2.3.1.8), encoded by Eggerthella_lenta_AN51LG.CDS.915 or Eggerthella_lenta_AN51LG.CDS.915_CDS.
- Acetate + ATP ⇌ Acetyl phosphate + ADP in the cytosol. acetate kinase (EC 2.7.2.1), encoded by Eggerthella_lenta_AN51LG.CDS.914 or Eggerthella_lenta_AN51LG.CDS.914_CDS.
- Acetyl phosphate + Water → Acetate + proton + hydrogenphosphate in the cytosol. acylphosphatase (2) (EC 3.6.1.7), encoded by Eggerthella_lenta_AN51LG.CDS.3077_CDS or Eggerthella_lenta_AN51LG.CDS.3077.
- Acetate + Diphosphate → Acetyl phosphate + hydrogenphosphate in the cytosol. Pyrophosphate:acetate phosphotransferase, encoded by Eggerthella_lenta_AN51LG.CDS.1067 or Eggerthella_lenta_AN51LG.CDS.775_CDS or Eggerthella_lenta_AN51LG.CDS.775 or Eggerthella_lenta_AN51LG.CDS.767_CDS or Eggerthella_lenta_AN51LG.CDS.767 or Eggerthella_lenta_AN51LG.CDS.1067_CDS.
- Water + (R)-S-lactoylglutathionate(1-) → Reduced glutathione + proton + D-lactate in the cytosol. Hydroxyacylglutathione Hydrolase (EC 3.1.2.6), encoded by Eggerthella_lenta_AN51LG.CDS.2676 or Eggerthella_lenta_AN51LG.CDS.2676_CDS.
- Reduced glutathione + methylglyoxal → (R)-S-lactoylglutathionate(1-) in the cytosol. Lactoylglutathione Lyase (EC 4.4.1.5), encoded by Eggerthella_lenta_AN51LG.CDS.1561_CDS or Eggerthella_lenta_AN51LG.CDS.1561.

Subsystem: Pyruvate metabolism